One subsystem of EMBL GEMs Loktanella pyoseonensis DSM 21424, a genome-scale metabolic model of Loktanella pyoseonensis DSM 21424: 3 reactions and 2 genes.
The model file names no subsystems; reactions are grouped by the subsystem or pathway that their identifiers have in BiGG, VMH, KEGG or MetaCyc, so a group may be only a fragment of its pathway.

reaction | equation | compartment | EC | gene rule | PMID
L-2,3,4,5-tetrahydrodipicolinate N2-acetyltransferase | Acetyl-CoA + H2O + 2,3,4,5-Tetrahydrodipicolinate → CoA + N-Acetyl-L-2-amino-6-oxopimelate | cytosol | 2.3.1.89 | WP_090115018.1 | -
E N-acetyl-L,L-diaminopimelate aminotransferase | L-Glutamate + N-Acetyl-L-2-amino-6-oxopimelate ⇌ 2-Oxoglutarate + N6-Acetyl-LL-2,6-diaminoheptanedioate | cytosol | 2.6.1.- | WP_090112969.1 | -
N-acetyl-L,L-diaminopimelate deacetylase | H2O + N6-Acetyl-LL-2,6-diaminoheptanedioate ⇌ LL-2,6-Diaminoheptanedioate + Acetate | cytosol | 3.5.1.47 | - | -

Subsystem: Lysine biosynthesis